Pathway: Folate transport and metabolism - Stieleria neptunia
KEGG pathway snep04981
Organism: Stieleria neptunia (Prokaryotes > Bacteria > Planctomycetota > Stieleria)
Derived from the reference map by orthology, which does not show that the pathway is active here.
Class: Organismal Systems > Digestive system

## Genes
Enr13x_61600: 5-formyltetrahydrofolate cyclo-ligase family protein [K01934; EC 6.3.3.2]
dhfrIII (Enr13x_15430): Dihydrofolate reductase type 3 [K00287; EC 1.5.1.3]
glyA (Enr13x_27810): Serine hydroxymethyltransferase [K00600; EC 2.1.2.1]
thyA (Enr13x_15440): Thymidylate synthase [K00560; EC 2.1.1.45]
metH_1 (Enr13x_13040): Methionine synthase [K00548; EC 2.1.1.13]
metH_2 (Enr13x_68520): Methionine synthase [K00548; EC 2.1.1.13]
